# Carbapenem biosynthesis - Haematospirillum jordaniae
KEGG pathway hjo00332
Organism: Haematospirillum jordaniae (Prokaryotes > Bacteria > Alphaproteobacteria > Haematospirillum)
Derived from the reference map by orthology, which does not show that the pathway is active here.
Class: Metabolism > Biosynthesis of other secondary metabolites

[Reactions]
  L-Glutamate => L-Glutamyl 5-phosphate. ATP + L-Glutamate <=> ADP + L-Glutamyl 5-phosphate (R00239, EC 2.7.2.11). Catalysed by glutamate 5-kinase: AY555_01985.
  L-Glutamyl 5-phosphate => L-Glutamate 5-semialdehyde. L-Glutamate 5-semialdehyde + Orthophosphate + NADP+ <=> L-Glutamyl 5-phosphate + NADPH + H+ (R03313, EC 1.2.1.41). Catalysed by glutamate-5-semialdehyde dehydrogenase: proA (AY555_01990).
